# Cytoskeleton organisation > plastid movement > motility factor (CHUP)

Organism: Glycine max
Source: MapMan bin assignment (MapMan store resource 533)

Genes assigned to this bin (3):
- LOC100785291 (protein CHUP1, chloroplastic)
- LOC100802696 (protein CHUP1, chloroplastic)
- LOC100813394 (protein CHUP1, chloroplastic)

Identifier: 20.5.1
Parent bin: Cytoskeleton organisation > plastid movement
